Phosphatidylglycerol biosynthesis in Aminipila terrae

Class: Phospholipid metabolism. Proteins placed by automatic annotation (unreviewed entries).

Sub-pathway: phosphatidylglycerol from CDP-diacylglycerol
Step 1 of 2: CDP-diacylglycerol--glycerol-3-phosphate 1-phosphatidyltransferase (EC 2.7.8.5). Genes: pgsA (Ami3637_16480, A0A6P1MM73)
  a CDP-1,2-diacyl-sn-glycerol + sn-glycerol 3-phosphate = a 1,2-diacyl-sn-glycero-3-phospho-(1'-sn-glycero-3'-phosphate) + CMP + H(+) [RHEA:12593]
